# Protein modification > ADP-ribosylation > protein ADP-ribosyltransferase (PARP)

Organism: Punica granatum
Source: MapMan bin assignment (PLAZA 5.0)

Genes assigned to this bin (3):
- PGR119G1891
- PGR119G0994
- PGR044G0051

Identifier: 18.5.1
Parent bin: Protein modification > ADP-ribosylation
